Pathway: Galactose metabolism - Actinomadura citrea
KEGG pathway acir00052
Organism: Actinomadura citrea (Prokaryotes > Bacteria > Actinomycetota > Actinomadura)
Projected from a reference pathway through KEGG orthologs, so not all of it need apply to this organism.
Class: Metabolism > Carbohydrate metabolism

## Galactose degradation, Leloir pathway, galactose => alpha-D-glucose-1P (module M00632, complete in this genome)
Step 1: D-Galactose <=> alpha-D-Galactose (R10619, EC 5.1.3.3). Catalysed by aldose 1-epimerase: OG979_04160, OG979_40760.
Step 2: alpha-D-Galactose => alpha-D-Galactose 1-phosphate. ATP + alpha-D-Galactose <=> ADP + alpha-D-Galactose 1-phosphate (R01092, EC 2.7.1.6). Catalysed by galactokinase: galK (OG979_23455).
Step 3: alpha-D-Galactose 1-phosphate + UDP-glucose <=> UDP-alpha-D-galactose + D-Glucose 1-phosphate. UDP-glucose + alpha-D-Galactose 1-phosphate <=> D-Glucose 1-phosphate + UDP-alpha-D-galactose (R00955, EC 2.7.7.12). Catalysed by UDPglucose--hexose-1-phosphate uridylyltransferase: galT (OG979_26220).
Step 4: UDP-alpha-D-galactose <=> UDP-glucose. UDP-glucose <=> UDP-alpha-D-galactose (R00291, EC 5.1.3.2). Catalysed by UDP-glucose 4-epimerase: OG979_08660, OG979_21715, galE (OG979_23460), galE (OG979_24835).

## Further reactions
- UDP-alpha-D-galactose <=> UDP-alpha-D-galactofuranose (R00505, EC 5.4.99.9). Catalysed by UDP-galactopyranose mutase: glf (OG979_13500).
- D-Tagatose 6-phosphate <=> D-Tagatose 1,6-bisphosphate. D-Tagatose 6-phosphate + ATP <=> D-Tagatose 1,6-bisphosphate + ADP (R03236, EC 2.7.1.11). Catalysed by ATP-dependent phosphofructokinase / diphosphate-dependent phosphofructokinase: OG979_04525.
- D-Galactose <=> D-Tagatose (R13545, EC 5.3.1.4). Catalysed by L-arabinose isomerase: OG979_33295, araA (OG979_40765).
- alpha-D-Glucose <=> alpha-D-Glucose 6-phosphate. ATP + alpha-D-Glucose <=> ADP + alpha-D-Glucose 6-phosphate (R01786, EC 2.7.1.2). Catalysed by glucokinase: glk (OG979_31020); glucokinase: OG979_01090, OG979_04570, OG979_10815, OG979_24990, OG979_28655, OG979_30610.
- Galactan => D-Galactose. Galactan + H2O <=> D-Galactose + Galactan (R01105, EC 3.2.1.23). Catalysed by beta-galactosidase: OG979_28600.
- Sucrose => D-Glucose + D-Fructose. Sucrose + H2O <=> D-Fructose + D-Glucose (R00801, EC 3.2.1.20). Catalysed by alpha-glucosidase: OG979_20935, OG979_27595, OG979_28115, OG979_30865, OG979_35685, OG979_35795.
- D-Glucose 1-phosphate <=> UDP-glucose. UTP + D-Glucose 1-phosphate <=> Diphosphate + UDP-glucose (R00289, EC 2.7.7.9). Catalysed by UTP--glucose-1-phosphate uridylyltransferase: galU (OG979_11720).

## Modules complete in this genome
- Galactose degradation, Leloir pathway, galactose => alpha-D-glucose-1P (M00632)
- UDP-Gal biosynthesis, Gal => UDP-Gal (M00554)
- UDP-Galf biosynthesis, UDP-Glc => UDP-Galf (M01004)
